Organism: Poseidonocella pacifica. Proteins placed by automatic annotation (unreviewed entries).

Sub-pathway: adenosylcobalamin from cob(II)yrinate a,c-diamide
Step 2 of 7: corrinoid adenosyltransferase (EC 2.5.1.17). Genes: SAMN05421688_1600 (A0A1I0WQ54)
  2 cob(II)alamin + reduced [electron-transfer flavoprotein] + 2 ATP = 2 adenosylcob(III)alamin + 2 triphosphate + oxidized [electron-transfer flavoprotein] + 3 H(+) [RHEA:28671]
  2 cob(II)yrinate a,c diamide + reduced [electron-transfer flavoprotein] + 2 ATP = 2 adenosylcob(III)yrinate a,c-diamide + 2 triphosphate + oxidized [electron-transfer flavoprotein] + 3 H(+) [RHEA:11528]

Not placed at a step:
Other members. Genes: SAMN05421688_3234 (A0A1I0YNE3)

Pathway: adenosylcobalamin biosynthesis (cofactor biosynthesis) in Poseidonocella pacifica.
